698960.3 (emmamglass/bacterialvaginosis_interactions): Taurine and hypotaurine metabolism
Organism: Gardnerella greenwoodii 00703Dmash
3 reactions and 2 genes.
The model file names no subsystems; reactions are grouped by the subsystem or pathway that their identifiers have in BiGG, VMH, KEGG or MetaCyc, so a group may be only a fragment of its pathway.
Gene identifiers with a prefix, such as gva:HMPREF0424_0624, appear to be sequence matches in KEGG and can belong to other species.

1. Acetyl-Coa:Phosphate Acetyltransferase, EC 2.3.1.8
   Phosphate + Acetyl-CoA ⇌ Acetylphosphate + CoA  (cytosol)
   Genes: gva:HMPREF0424_0624

2. Acetate Kinase (Ec:2.7.2.1), EC 2.7.2.15
   ATP + Acetate ⇌ ADP + Acetylphosphate  (cytosol)
   Genes: gva:HMPREF0424_0623

3. Cysteamine:oxygen oxidoreductase, EC 1.13.11.19
   Cysteamine + O2 ⇌ H+ + Hypotaurine  (cytosol)